amino acid metabolism > synthesis > aromatic aa > tryptophan > anthranilate synthase
Eucalyptus grandis, MapMan bin assignment (MapMan 3, Phytozome 201)

Identifier: 13.1.6.5.1
Parent bin: amino acid metabolism > synthesis > aromatic aa > tryptophan

Genes assigned to this bin (1):
- LOC104454208 (aminodeoxychorismate synthase, chloroplastic)
